A KEGG organism pathway
Organism: Mycoplasma bradburyae (Prokaryotes > Bacteria > Mycoplasmatota > Mycoplasma)
Derived from the reference map by orthology, which does not show that the pathway is active here.

Reactions
L-Tyrosine => L-Tyrosyl-tRNA(Tyr). ATP + L-Tyrosine + tRNA(Tyr) <=> AMP + Diphosphate + L-Tyrosyl-tRNA(Tyr) (R02918, EC 6.1.1.1). Catalysed by tyrosyl-tRNA synthetase: tyrS (NMG68_01360).
L-Alanine => L-Alanyl-tRNA. ATP + L-Alanine + tRNA(Ala) <=> AMP + Diphosphate + L-Alanyl-tRNA (R03038, EC 6.1.1.7). Catalysed by alanyl-tRNA synthetase: alaS (NMG68_00530).
L-Arginine => L-Arginyl-tRNA(Arg). ATP + L-Arginine + tRNA(Arg) <=> AMP + Diphosphate + L-Arginyl-tRNA(Arg) (R03646, EC 6.1.1.19). Catalysed by arginyl-tRNA synthetase: argS (NMG68_00045).
L-Asparagine => L-Asparaginyl-tRNA(Asn). ATP + L-Asparagine + tRNA(Asn) <=> AMP + Diphosphate + L-Asparaginyl-tRNA(Asn) (R03648, EC 6.1.1.22). Catalysed by asparaginyl-tRNA synthetase: asnS (NMG68_01195).
L-Asparaginyl-tRNA(Asn) => L-Aspartyl-tRNA(Asn). L-Asparaginyl-tRNA(Asn) + L-Glutamate + Orthophosphate + ADP <=> L-Aspartyl-tRNA(Asn) + L-Glutamine + ATP + H2O (R04212, EC 6.3.5.6). Catalysed by aspartyl-tRNA(Asn)/glutamyl-tRNA(Gln) amidotransferase subunit A: NMG68_03050; aspartyl-tRNA(Asn)/glutamyl-tRNA(Gln) amidotransferase subunit B: gatB (NMG68_03045).
L-Cysteine => L-Cysteinyl-tRNA(Cys). ATP + L-Cysteine + tRNA(Cys) <=> AMP + Diphosphate + L-Cysteinyl-tRNA(Cys) (R03650, EC 6.1.1.16). Catalysed by cysteinyl-tRNA synthetase: cysS (NMG68_03705).
L-Glutamate => L-Glutamyl-tRNA(Gln). ATP + L-Glutamate + tRNA(Gln) <=> AMP + Diphosphate + L-Glutamyl-tRNA(Gln) (R03651, EC 6.1.1.24). Catalysed by nondiscriminating glutamyl-tRNA synthetase: gltX (NMG68_03770).
Glutaminyl-tRNA => L-Glutamyl-tRNA(Gln). Glutaminyl-tRNA + L-Glutamate + Orthophosphate + ADP <=> L-Glutamyl-tRNA(Gln) + L-Glutamine + ATP + H2O (R03905, EC 6.3.5.7). Catalysed by aspartyl-tRNA(Asn)/glutamyl-tRNA(Gln) amidotransferase subunit A: NMG68_03050; aspartyl-tRNA(Asn)/glutamyl-tRNA(Gln) amidotransferase subunit B: gatB.
Glycine => Glycyl-tRNA(Gly). ATP + Glycine + tRNA(Gly) <=> AMP + Diphosphate + Glycyl-tRNA(Gly) (R03654, EC 6.1.1.14). Catalysed by glycyl-tRNA synthetase: NMG68_01910.
L-Histidine => L-Histidyl-tRNA(His). ATP + L-Histidine + tRNA(His) <=> AMP + Diphosphate + L-Histidyl-tRNA(His) (R03655, EC 6.1.1.21). Catalysed by histidyl-tRNA synthetase: hisS (NMG68_00915).
L-Isoleucine => L-Isoleucyl-tRNA(Ile). ATP + L-Isoleucine + tRNA(Ile) <=> AMP + Diphosphate + L-Isoleucyl-tRNA(Ile) (R03656, EC 6.1.1.5). Catalysed by isoleucyl-tRNA synthetase: ileS (NMG68_01510).
L-Leucine => L-Leucyl-tRNA. ATP + L-Leucine + tRNA(Leu) <=> AMP + Diphosphate + L-Leucyl-tRNA (R03657, EC 6.1.1.4). Catalysed by leucyl-tRNA synthetase: leuS (NMG68_01615).
L-Lysine => L-Lysyl-tRNA. ATP + L-Lysine + tRNA(Lys) <=> AMP + Diphosphate + L-Lysyl-tRNA (R03658, EC 6.1.1.6). Catalysed by lysyl-tRNA synthetase, class II: lysS (NMG68_00375).
L-Methionine => L-Methionyl-tRNA. ATP + L-Methionine + tRNA(Met) <=> AMP + Diphosphate + L-Methionyl-tRNA (R03659, EC 6.1.1.10). Catalysed by methionyl-tRNA synthetase: metG (NMG68_03390).
L-Methionyl-tRNA + 10-Formyltetrahydrofolate <=> Tetrahydrofolate + N-Formylmethionyl-tRNA (R03940, EC 2.1.2.9). Catalysed by methionyl-tRNA formyltransferase: fmt (NMG68_00565).
L-Phenylalanine => L-Phenylalanyl-tRNA(Phe). ATP + L-Phenylalanine + tRNA(Phe) <=> AMP + Diphosphate + L-Phenylalanyl-tRNA(Phe) (R03660, EC 6.1.1.20). Catalysed by phenylalanyl-tRNA synthetase alpha chain: pheS (NMG68_02090); phenylalanyl-tRNA synthetase beta chain: pheT (NMG68_02085).
L-Proline => L-Prolyl-tRNA(Pro). ATP + L-Proline + tRNA(Pro) <=> AMP + Diphosphate + L-Prolyl-tRNA(Pro) (R03661, EC 6.1.1.15). Catalysed by prolyl-tRNA synthetase: proS (NMG68_01075).
L-Serine => L-Seryl-tRNA(Ser). ATP + L-Serine + tRNA(Ser) <=> AMP + Diphosphate + L-Seryl-tRNA(Ser) (R03662, EC 6.1.1.11). Catalysed by seryl-tRNA synthetase: serS (NMG68_03815).
L-Threonine => L-Threonyl-tRNA(Thr). ATP + L-Threonine + tRNA(Thr) <=> AMP + Diphosphate + L-Threonyl-tRNA(Thr) (R03663, EC 6.1.1.3). Catalysed by threonyl-tRNA synthetase: thrS (NMG68_00860).
L-Tryptophan => L-Tryptophanyl-tRNA(Trp). ATP + L-Tryptophan + tRNA(Trp) <=> AMP + Diphosphate + L-Tryptophanyl-tRNA(Trp) (R03664, EC 6.1.1.2). Catalysed by tryptophanyl-tRNA synthetase: trpS (NMG68_02845).
L-Valine => L-Valyl-tRNA(Val). ATP + L-Valine + tRNA(Val) <=> AMP + Diphosphate + L-Valyl-tRNA(Val) (R03665, EC 6.1.1.9). Catalysed by valyl-tRNA synthetase: valS (NMG68_02925).
L-Aspartate => L-Aspartyl-tRNA(Asp). tRNA(Asp) + L-Aspartate + ATP <=> L-Aspartyl-tRNA(Asp) + Diphosphate + AMP (R05577, EC 6.1.1.12). Catalysed by aspartyl-tRNA synthetase: aspS (NMG68_00920).
L-Glutamate => L-Glutamyl-tRNA(Glu). tRNA(Glu) + L-Glutamate + ATP <=> L-Glutamyl-tRNA(Glu) + Diphosphate + AMP (R05578, EC 6.1.1.17, 6.1.1.24). Catalysed by glutamyl-tRNA synthetase: gltX.
L-Serine => L-Seryl-tRNA(Sec). ATP + L-Serine + tRNA(Sec) <=> AMP + Diphosphate + L-Seryl-tRNA(Sec) (R08218, EC 6.1.1.11). Catalysed by seryl-tRNA synthetase: serS.

The pathway described above: Aminoacyl-tRNA biosynthesis - Mycoplasma bradburyae
KEGG pathway mbra00970
Class: Genetic Information Processing > Translation
